Reactions without an EC number in the metabolic network seed_Seed269799_3 of Geobacter metallireducens (strain ATCC 53774 / DSM 7210 / GS-15)

- H(+) (translocated) <=> H(+) [extracellular region]
- H(+) (translocated) <=> H(+) [cytoplasm]
- Glycolate oxidase (rxn08655): ubiquinol-8 + glyoxylate <=> ubiquinone-8 + glycolate [cytoplasm]. Genes: peg.2480
- Glycolate oxidase (rxn08657): 2-demethylmenaquinone-8 + glycolate => 2-demethylmenaquinol-8 + glyoxylate [cytoplasm]. Genes: peg.2480
- heptosyltransferase III (LPS core synthesis) (rxn08712): ADP-L-glycero-beta-D-manno-heptose + phospho-heptosyl-heptosyl-Kdo2-lipidA <=> ADP + H(+) + inner core oligosaccharide-lipid A [cytoplasm]. Genes: peg.2585
- thiazole phosphate synthesis (rxn09310): ATP + L-tyrosine + 1-deoxy-D-xylulose 5-phosphate + L-cysteine => 4-hydroxybenzyl alcohol + L-alanine + diphosphate + AMP + CO2 + H(+) + 4-methyl-5-(2-phosphooxyethyl)-thiazole + H2O [cytoplasm]. Genes: (peg.1084 and peg.3165 and peg.3166) or (peg.1619 and peg.3165 and peg.3166) or (peg.3165 and peg.3166 and peg.823) or (peg.3165 and peg.3166 and peg.947)
- R06063 (rxn04132): (S)-5-hydroxyisourate + H2O => (R)-allantoin + CO2 [cytoplasm]
- R06605 (rxn04457): (S)-2-oxo-4-hydroxy-4-carboxy-5-ureidoimidazoline + H(+) => (R)-allantoin + CO2 [cytoplasm]
- R06064 (rxn04133): (S)-5-hydroxyisourate + H2O => CO2 + allantoin [cytoplasm]
- NCAIR synthetase and NCAIR mutase (rxn05229): hydrogencarbonate + 5-amino-1-(5-phospho-beta-D-ribosyl)imidazole + ATP => ADP + H(+) + 5-amino-1-(5-phospho-D-ribosyl)imidazole-4-carboxylate + phosphate [cytoplasm]. Genes: peg.3073
- 1,4-alpha-glucan-branching enzyme (rxn05740): alpha-D-glucose 1-phosphate + glycogen(n-1) <=> Glycogen + phosphate [cytoplasm]. Genes: peg.1015 or peg.2394 or peg.2745
- rhamnosyltransferase I (LPS core biosynthesis) (rxn09225): inner core oligosaccharide-lipid A with Kdo(III) (E. coli) + dTDP-beta-L-rhamnose <=> dTDP + inner core oligosaccharide lipid A [cytoplasm]
- fatty-acid--CoA ligase (octadecenoate) (rxn09448): CoA + ATP + octadecenoate => (9Z)-octadecenoyl-CoA + diphosphate + AMP [cytoplasm]. Genes: peg.1451 or peg.1310 or peg.1633
- fatty-acid--CoA ligase (hexadecenoate), peroxisomal (rxn09450): CoA + ATP + hexadecenoate => diphosphate + AMP + hexadecenoyl-CoA [cytoplasm]. Genes: peg.1451 or peg.1310 or peg.1633
- 4-amino-5-hydroxymethyl-2-methylpyrimidine synthetase (rxn09997): 2 4-amino-5-hydroxymethyl-2-methylpyrimidine + 2 H(+) + 2 glycolaldehyde + O2 + 2 phosphate <=> 2 5-amino-1-(5-phospho-beta-D-ribosyl)imidazole + 2 H2O [cytoplasm]. Genes: peg.499 or peg.3142
- palmitoyl-cardiolipin synthase (rxn10334): Palmitoylcardiolipin (B. subtilis) + glycerol <=> 2 Phosphatidylglycerol dihexadecanoyl [cytoplasm]. Genes: peg.128
- myristoyl-cardiolipin synthase (rxn10335): 2 Phosphatidylglycerol ditetradecanoyl <=> Myristoylcardiolipin (B. subtilis) + glycerol [cytoplasm]. Genes: peg.128
- stearoyl-cardiolipin synthase (rxn10336): Stearoylcardiolipin (B. subtilis) + glycerol <=> 2 Phosphatidylglycerol dioctadecanoyl [cytoplasm]. Genes: peg.128
- isoheptadecanoyl-cardiolipin synthase (rxn10337): 2 Diisoheptadecanoylphosphatidylglycerol <=> Isoheptadecanoylcardiolipin (B. subtilis) + glycerol [cytoplasm]. Genes: peg.128
- anteisoheptadecanoyl-cardiolipin synthase (rxn10338): 2 Dianteisoheptadecanoylphosphatidylglycerol <=> Anteisoheptadecanoylcardiolipin (B. subtilis) + glycerol [cytoplasm]. Genes: peg.128
- isotetradecanoyl-cardiolipin synthase (rxn10339): Isotetradecanoylcardiolipin (B. subtilis) + glycerol <=> 2 Diisotetradecanoylphosphatidylglycerol [cytoplasm]. Genes: peg.128
- isopentadecanoyl-cardiolipin synthase (rxn10340): 2 Diisopentadecanoylphosphatidylglycerol <=> Isopentadecanoylcardiolipin (B. subtilis) + glycerol [cytoplasm]. Genes: peg.128
- anteisopentadecanoyl-cardiolipin synthase (rxn10341): 2 Dianteisopentadecanoylphosphatidylglycerol <=> Anteisopentadecanoylcardiolipin (B. subtilis) + glycerol [cytoplasm]. Genes: peg.128
- isohexadecanoyl-cardiolipin synthase (rxn10342): 2 Diisohexadecanoylphosphatidylglycerol <=> Isohexadecanoylcardiolipin (B. subtilis) + glycerol [cytoplasm]. Genes: peg.128
- 2-octaprenyl-6-methoxyphenol hydroxylase (rxn12224): 2-methoxy-6-(all-trans-octaprenyl)phenol + O2 => 6-methoxy-2-all-trans-octaprenyl-1,4-benzoquinone + H2O [cytoplasm]
- methionyl aminopeptidase (rxn12634): glycine + L-glutamate <=> Gly glu L + H2O [cytoplasm]. Genes: peg.1057 or peg.3336 or peg.675
- methionyl aminopeptidase (rxn12636): L-alanine + L-methionine <=> Met L ala L + H2O [cytoplasm]. Genes: peg.1057 or peg.3336 or peg.675
- methionyl aminopeptidase (rxn12638): Gly pro L + H2O => L-proline + glycine [cytoplasm]. Genes: peg.1057 or peg.3336 or peg.675
- methionyl aminopeptidase (rxn12640): L-alanine + L-glutamate <=> Ala L glu L + H2O [cytoplasm]. Genes: peg.1057 or peg.3336 or peg.675
- methionyl aminopeptidase (rxn12644): L-alanine + L-threonine <=> Ala L Thr L + H2O [cytoplasm]. Genes: peg.1057 or peg.3336 or peg.675
- methionyl aminopeptidase (rxn12645): L-asparagine + glycine <=> Gly asn L + H2O [cytoplasm]. Genes: peg.1057 or peg.3336 or peg.675
- LPS heptose kinase II (LPS core synthesis) (rxn08709): ADP + H(+) + phospho-heptosyl-phospho-heptosyl-heptosyl-Kdo2-lipidA <=> ATP + inner core oligosaccharide-lipid A [cytoplasm]
- glucosyltransferase I (LPS core synthesis) (rxn08618): UDP + galactosyl-inner core polysaccharide-lipid A <=> UDP-alpha-D-glucose + inner core oligosaccharide lipid A [cytoplasm]
- Peptidoglycan subunit synthesis (rxn10199): di-trans,octa-cis-undecaprenyl diphosphate + Peptidoglycan polymer (n subunits) <=> di-trans,octa-cis-undecaprenyl diphospho-[N-acetyl-alpha-D-glucosaminyl-(1->4)]-N-acetyl-alpha-D-muramoyl-L-alanyl-D-glutamyl-meso-2,6-diaminopimeloyl-D-alanyl-D-alanine + Peptidoglycan polymer (n-1 subunits) [cytoplasm]. Genes: peg.366 or peg.1988
- heptosyltransferase IV (LPS core synthesis) (rxn08713): ADP-L-glycero-beta-D-manno-heptose + glucosyl-glucosyl-galactosyl-glucosyl-inner core oligosaccharide lipid A + 3 H(+) <=> ADP + Core oligosaccharide lipid A [cytoplasm]
- 3-deoxy-D-manno-octulosonic acid transferase III (LPS core biosynthesis) (rxn08954): CMP + inner core oligosaccharide-lipid A with Kdo(III) (E. coli) + H(+) <=> CMP-3-deoxy-beta-D-manno-octulosonate + phospho-heptosyl-phospho-heptosyl-heptosyl-Kdo2-lipidA [cytoplasm]
- (rxn11544): 2 ADP + diphosphate + Hydrogenobyrinate diamide + H(+) + 2 L-glutamate <=> 2 ATP + Hydrogenobyrinate + 2 L-glutamine + H2O [cytoplasm]. Genes: peg.498
- succinate dehyrdogenase (rxn10126): FADH2 + ubiquinone-8 + 2 H(+) => FAD + ubiquinol-8 [cytoplasm]. Genes: (peg.2836 and peg.2837) or (peg.322 and peg.323)
- [Acyl-carrier-protein] acetyltransferase (rxn05458): hexadecanoyl-CoA + ACP <=> CoA + palmitoyl-[acyl-carrier protein] [cytoplasm]. Genes: peg.1439
- [Acyl-carrier-protein] acetyltransferase (rxn05457): tetradecanoyl-CoA + ACP <=> CoA + myristoyl-[acyl-carrier protein] [cytoplasm]. Genes: peg.1439
- galactosyltransferase I (LPS core synthesis) (rxn08583): UDP + galactosyl-glucosyl-inner core oligosaccharide lipid A + H(+) <=> UDP-alpha-D-glucose + galactosyl-inner core polysaccharide-lipid A [cytoplasm]
- glucosyltransferase II (LPS core synthesis) (rxn08619): UDP + glucosyl-galactosyl-glucosyl-inner core oligosaccharide lipid A + H(+) <=> UDP-alpha-D-glucose + galactosyl-glucosyl-inner core oligosaccharide lipid A [cytoplasm]
- glucosyltransferase III (LPS core synthesis) (rxn08620): UDP + glucosyl-glucosyl-galactosyl-glucosyl-inner core oligosaccharide lipid A + H(+) <=> UDP-alpha-D-glucose + glucosyl-galactosyl-glucosyl-inner core oligosaccharide lipid A [cytoplasm]
- O-acetyl-L-homoserine acetate-lyase (L-homocysteine forming) (rxn06078): thiosulfate + O-acetyl-L-homoserine + Thioredoxin <=> L-homocysteine + acetate + sulfite + trdox [cytoplasm]. Genes: (peg.1405 and peg.2831) or (peg.1405 and peg.883)
- R03314 (rxn02374): L-glutamate 5-semialdehyde => (S)-1-pyrroline-5-carboxylate + H(+) + H2O [cytoplasm]
- LPS heptose kinase I (LPS core synthesis) (rxn08708): ADP + H(+) + phospho-heptosyl-heptosyl-Kdo2-lipidA <=> heptosyl-heptosyl-kdo2-lipidA + ATP [cytoplasm]
- Glycolate oxidase (rxn08656): menaquinone-8 + glycolate => menaquinol-8 + glyoxylate [cytoplasm]. Genes: peg.2480
- 2C-methyl-D-erythritol 2,4 cyclodiphosphate dehydratase (rxn05293): 2-C-methyl-D-erythritol 2,4-cyclic diphosphate + NADH => NAD(+) + (2E)-4-hydroxy-3-methylbut-2-enyl diphosphate + H2O [cytoplasm]. Genes: peg.1194
- RXN0-5061.c (rxn08711): ADP-L-glycero-beta-D-manno-heptose + L-alpha-D-Hep-(1->5)-[alpha-Kdo-(2->4)]-alpha-Kdo-(2->6)-lipid A (E. coli) <=> ADP + heptosyl-heptosyl-kdo2-lipidA + H(+) [cytoplasm]. Genes: peg.2589
- S-adenosylmethione:2-demethylmenaquinone methyltransferase (rxn10094): S-adenosyl-L-methionine + 2-demethylmenaquinone-8 => S-adenosyl-L-homocysteine + menaquinone-8 + H(+) [cytoplasm]. Genes: peg.1735
- R04175 (rxn02916): 6-amino-2-oxohexanoate => Delta(1)-piperideine-2-carboxylate + H2O [cytoplasm]
- (bio00055): 0.140266679860475 UTP + 0.20910125423645 GTP + 0.129876555426366 CTP + 0.00442729027131343 (6S)-5,6,7,8-tetrahydrofolate + 0.00442729027131343 adenosylcob(III)alamin + 0.500058227660912 L-alanine + 0.0926226477873489 L-histidine + 0.234678731191541 L-asparagine + 0.215425708898665 L-proline + 0.00442729027131343 putrescine + 0.00442729027131343 CoA + 0.00442729027131343 spermidine + 0.00442729027131343 Ca(2+) + 0.00442729027131343 S-adenosyl-L-methionine + 0.00442729027131343 (6R)-10-formyltetrahydrofolate + 0.00442729027131343 (6S)-5-methyl-5,6,7,8-tetrahydrofolate + 0.00442729027131343 FAD + 0.333545602425228 L-lysine + 0.438656697105253 L-leucine + 0.234678731191541 L-aspartate + 0.2825511109468 L-isoleucine + 0.0290879211175021 di-trans,octa-cis-undecaprenyl diphosphate + 0.0551573071093201 L-tryptophan + 0.00442729027131343 NAD(+) + 0.00442729027131343 NADP(+) + 0.411598395504455 L-valine + 0.00442729027131343 ubiquinone-8 + 0.00442729027131343 heme b + 40.1701382876085 ATP + 0.13425080409627 L-tyrosine + 0.00442729027131343 Fe(2+) + 0.00442729027131343 Fe(3+) + 0.00442729027131343 Zn(2+) + 0.246646826130356 L-threonine + 0.00442729027131343 pyridoxal 5'-phosphate + 0.00442729027131343 Mn(2+) + 0.00442729027131343 thiamine diphosphate + 0.00442729027131343 riboflavin + 0.00951771753606989 dATP + 0.59580298717143 glycine + 0.0139743413408514 dGTP + 0.0139743413408514 dCTP + 0.256013161299863 L-glutamine + 0.00951771753606989 dTTP + 0.0290879211175021 Core oligosaccharide lipid A + 0.0106480421341882 Dianteisoheptadecanoylphosphatidylglycerol + 0.0106480421341882 Diisoheptadecanoylphosphatidylglycerol + DNA replication + 0.00442729027131343 sulfate + 0.0106480421341882 Anteisoheptadecanoylcardiolipin (B. subtilis) + 0.0106480421341882 Isoheptadecanoylcardiolipin (B. subtilis) + 0.0106480421341882 Stearoylcardiolipin (B. subtilis) + 0.00442729027131343 Mg(2+) + 0.0106480421341882 Dianteisoheptadecanoylphosphatidylethanolamine + 0.0106480421341882 Diisoheptadecanoylphosphatidylethanolamine + 0.00442729027131343 Cu(2+) + 0.0106480421341882 phosphatidylethanolamine dioctadecanoyl + 0.00442729027131343 chloride + 0.0106480421341882 Phosphatidylglycerol dioctadecanoyl + 0.209701837406189 L-serine + 0.0889801841103183 L-cysteine + 0.149341010758254 L-methionine + 0.288274982439277 L-arginine + 0.00442729027131343 ACP + 0.256013161299863 L-glutamate + 0.180562127989944 L-phenylalanine + 0.0290879211175021 Peptidoglycan polymer (n subunits) + Protein biosynthesis + RNA transcription + 0.00442729027131343 Co(2+) + 0.00442729027131343 K(+) + 34.7964804613849 H2O => biomass + 40 ADP + 0.602398659377988 diphosphate + 0.00442729027131343 Cobinamide + 0.00442729027131343 5,6-dimethylbenzimidazole + 0.00442729027131343 Apoprotein [acyl carrier protein] + 0.0290879211175021 Peptidoglycan polymer (n-1 subunits) + 39.9955727097287 phosphate [cytoplasm]
